# Scf01491.g24926 targets (part 1 of 2)

Organism: Utricularia gibba
Source: PlantRegMap
Method: promoter scan with the factor's binding motif, no further support

Genes with the motif in their promoter (2216):
ctg09981.g26590, ctg10071.g26600, ctg10071.g26601, ctg10345.g26620, ctg10527.g26636, ctg10527.g26637, ctg10711.g26666, ctg10821.g26678, ctg10905.g26689, ctg11188.g26709, ctg11214.g26714, ctg11983.g26786, ctg12030.g26793, ctg12167.g26809, ctg12613.g26846, ctg12732.g26863, ctg12932.g26880, ctg13092.g26893, ctg13694.g26945, ctg13755.g26950, ctg13755.g26951, ctg13775.g26953, ctg13883.g26957, ctg14078.g26976, ctg14102.g26978,
ctg14102.g26979, ctg14187.g26986, ctg14285.g26991, ctg14286.g26993, ctg14286.g26994, ctg14747.g27023, ctg14808.g27028, ctg14824.g27032, ctg15220.g27058, ctg15433.g27071, ctg15478.g27076, ctg15478.g27077, ctg15649.g27082, ctg16663.g27144, ctg17032.g27164, ctg17559.g27197, ctg17735.g27218, ctg17945.g27239, ctg18208.g27255, ctg18280.g27259, ctg18659.g27285, ctg18691.g27287, ctg18802.g27297, ctg19600.g27341, ctg19600.g27342,
ctg20266.g27382, ctg20407.g27389, ctg20407.g27390, ctg20630.g27397, ctg20801.g27408, ctg21495.g27437, ctg21552.g27440, ctg25837.g27626, ctg25910.g27630, ctg27312.g27670, ctg27386.g27673, ctg27422.g27676, ctg27773.g27686, ctg28118.g27699, ctg28355.g27708, ctg28535.g27717, ctg28602.g27721, ctg28786.g27728, ctg29223.g27742, ctg29302.g27744, ctg29641.g27760, ctg30550.g27788, ctg30881.g27799, ctg31661.g27821, ctg31661.g27822,
ctg31690.g27824, ctg34460.g27922, ctg34535.g27925, ctg35212.g27946, ctg35634.g27962, ctg37279.g28013, ctg37411.g28015, ctg37638.g28020, ctg37949.g28026, ctg38681.g28043, ctg38811.g28048, ctg39117.g28055, ctg39117.g28056, ctg39327.g28064, ctg40236.g28090, ctg40487.g28096, ctg41068.g28110, ctg43167.g28153, ctg44722.g28182, ctg44746.g28183, ctg46129.g28206, ctg47118.g28224, ctg48008.g28247, ctg48475.g28260, ctg49714.g28282,
ctg50617.g28294, ctg50739.g28297, ctg51439.g28311, ctg53088.g28344, ctg53402.g28350, ctg54494.g28371, ctg56360.g28401, ctg56400.g28403, ctg56511.g28407, ctg56580.g28408, ctg57036.g28415, ctg57056.g28416, ctg59169.g28439, Scf00001.g107, Scf00001.g134, Scf00001.g135, Scf00001.g142, Scf00001.g15, Scf00001.g168, Scf00001.g175, Scf00001.g176, Scf00001.g181, Scf00001.g198, Scf00001.g208, Scf00001.g237,
Scf00001.g250, Scf00001.g251, Scf00001.g280, Scf00001.g287, Scf00001.g301, Scf00001.g304, Scf00001.g34, Scf00001.g341, Scf00001.g342, Scf00001.g359, Scf00001.g362, Scf00001.g363, Scf00001.g376, Scf00001.g395, Scf00001.g397, Scf00001.g44, Scf00001.g45, Scf00001.g46, Scf00001.g56, Scf00001.g58, Scf00001.g59, Scf00001.g76, Scf00001.g95, Scf00002.g435, Scf00002.g446,
Scf00002.g485, Scf00002.g514, Scf00002.g517, Scf00002.g568, Scf00002.g571, Scf00002.g574, Scf00003.g586, Scf00003.g587, Scf00003.g613, Scf00003.g623, Scf00003.g628, Scf00003.g637, Scf00003.g654, Scf00003.g662, Scf00003.g668, Scf00003.g682, Scf00003.g707, Scf00003.g712, Scf00003.g716, Scf00003.g727, Scf00003.g728, Scf00003.g729, Scf00003.g739, Scf00004.g750, Scf00004.g784,
Scf00004.g795, Scf00004.g803, Scf00004.g830, Scf00004.g833, Scf00004.g834, Scf00004.g878, Scf00004.g879, Scf00004.g883, Scf00004.g885, Scf00004.g886, Scf00004.g899, Scf00004.g907, Scf00005.g1005, Scf00005.g1012, Scf00005.g1013, Scf00005.g1021, Scf00005.g1032, Scf00005.g1033, Scf00005.g1060, Scf00005.g1061, Scf00005.g1064, Scf00005.g926, Scf00005.g958, Scf00005.g974, Scf00005.g975,
Scf00005.g976, Scf00005.g982, Scf00005.g986, Scf00005.g996, Scf00006.g1081, Scf00006.g1090, Scf00006.g1095, Scf00006.g1099, Scf00006.g1102, Scf00006.g1106, Scf00006.g1109, Scf00006.g1126, Scf00006.g1131, Scf00006.g1154, Scf00006.g1162, Scf00006.g1165, Scf00006.g1170, Scf00007.g1211, Scf00007.g1216, Scf00007.g1241, Scf00007.g1245, Scf00007.g1262, Scf00007.g1263, Scf00007.g1277, Scf00007.g1305,
Scf00007.g1311, Scf00007.g1313, Scf00007.g1314, Scf00007.g1321, Scf00007.g1323, Scf00007.g1327, Scf00007.g1328, Scf00007.g1329, Scf00007.g1330, Scf00007.g1335, Scf00008.g1340, Scf00008.g1341, Scf00008.g1349, Scf00008.g1364, Scf00008.g1369, Scf00008.g1377, Scf00008.g1380, Scf00008.g1385, Scf00008.g1386, Scf00008.g1387, Scf00008.g1388, Scf00008.g1389, Scf00008.g1391, Scf00008.g1407, Scf00008.g1408,
Scf00008.g1413, Scf00008.g1433, Scf00008.g1434, Scf00008.g1435, Scf00008.g1439, Scf00008.g1450, Scf00009.g1475, Scf00009.g1515, Scf00009.g1533, Scf00009.g1548, Scf00009.g1564, Scf00010.g1590, Scf00010.g1621, Scf00010.g1622, Scf00010.g1654, Scf00010.g1665, Scf00010.g1667, Scf00010.g1673, Scf00010.g1674, Scf00010.g1683, Scf00010.g1684, Scf00010.g1696, Scf00010.g1705, Scf00010.g1707, Scf00011.g1720,
Scf00011.g1725, Scf00011.g1726, Scf00011.g1776, Scf00011.g1781, Scf00011.g1791, Scf00011.g1793, Scf00011.g1797, Scf00011.g1813, Scf00011.g1814, Scf00011.g1815, Scf00012.g1823, Scf00012.g1824, Scf00012.g1826, Scf00012.g1835, Scf00012.g1844, Scf00012.g1853, Scf00012.g1879, Scf00012.g1880, Scf00012.g1892, Scf00012.g1893, Scf00012.g1896, Scf00012.g1897, Scf00012.g1900, Scf00012.g1901, Scf00012.g1905,
Scf00012.g1908, Scf00013.g1945, Scf00013.g1965, Scf00013.g1967, Scf00013.g1971, Scf00013.g2006, Scf00013.g2012, Scf00013.g2013, Scf00013.g2026, Scf00013.g2027, Scf00013.g2032, Scf00013.g2033, Scf00013.g2037, Scf00013.g2051, Scf00013.g2052, Scf00013.g2056, Scf00013.g2057, Scf00013.g2058, Scf00014.g2065, Scf00014.g2090, Scf00014.g2096, Scf00014.g2123, Scf00014.g2130, Scf00014.g2134, Scf00015.g2164,
Scf00015.g2165, Scf00015.g2169, Scf00015.g2172, Scf00015.g2174, Scf00015.g2175, Scf00015.g2183, Scf00015.g2193, Scf00015.g2202, Scf00015.g2216, Scf00015.g2217, Scf00015.g2236, Scf00015.g2241, Scf00016.g2281, Scf00016.g2282, Scf00016.g2288, Scf00016.g2289, Scf00016.g2315, Scf00016.g2326, Scf00016.g2327, Scf00016.g2355, Scf00016.g2359, Scf00016.g2366, Scf00016.g2383, Scf00017.g2404, Scf00017.g2406,
Scf00017.g2412, Scf00017.g2417, Scf00017.g2421, Scf00017.g2433, Scf00017.g2436, Scf00017.g2453, Scf00017.g2457, Scf00017.g2471, Scf00017.g2474, Scf00017.g2484, Scf00017.g2486, Scf00017.g2487, Scf00017.g2497, Scf00017.g2503, Scf00017.g2505, Scf00017.g2506, Scf00018.g2518, Scf00018.g2523, Scf00018.g2526, Scf00018.g2528, Scf00018.g2535, Scf00018.g2539, Scf00018.g2553, Scf00018.g2560, Scf00018.g2563,
Scf00018.g2566, Scf00018.g2567, Scf00018.g2571, Scf00018.g2578, Scf00018.g2594, Scf00018.g2615, Scf00018.g2627, Scf00018.g2628, Scf00018.g2637, Scf00018.g2641, Scf00019.g2668, Scf00019.g2669, Scf00019.g2678, Scf00019.g2704, Scf00019.g2705, Scf00019.g2706, Scf00019.g2718, Scf00019.g2730, Scf00020.g2754, Scf00020.g2760, Scf00020.g2764, Scf00020.g2767, Scf00020.g2784, Scf00020.g2793, Scf00020.g2796,
Scf00020.g2799, Scf00020.g2802, Scf00020.g2819, Scf00020.g2838, Scf00020.g2839, Scf00020.g2857, Scf00021.g2877, Scf00021.g2884, Scf00021.g2895, Scf00021.g2911, Scf00021.g2932, Scf00021.g2936, Scf00021.g2940, Scf00021.g2949, Scf00021.g2950, Scf00021.g2963, Scf00021.g2964, Scf00021.g2970, Scf00022.g2984, Scf00022.g3014, Scf00022.g3015, Scf00022.g3016, Scf00022.g3034, Scf00022.g3046, Scf00022.g3066,
Scf00022.g3070, Scf00023.g3086, Scf00023.g3100, Scf00023.g3125, Scf00023.g3134, Scf00023.g3165, Scf00024.g3185, Scf00024.g3187, Scf00024.g3196, Scf00024.g3197, Scf00024.g3206, Scf00024.g3215, Scf00024.g3233, Scf00024.g3242, Scf00024.g3247, Scf00025.g3250, Scf00025.g3251, Scf00025.g3258, Scf00025.g3263, Scf00025.g3270, Scf00025.g3273, Scf00025.g3284, Scf00025.g3289, Scf00025.g3292, Scf00025.g3329,
Scf00025.g3331, Scf00025.g3332, Scf00025.g3336, Scf00026.g3352, Scf00026.g3357, Scf00026.g3386, Scf00026.g3387, Scf00026.g3399, Scf00026.g3415, Scf00026.g3416, Scf00026.g3420, Scf00027.g3464, Scf00027.g3476, Scf00027.g3487, Scf00027.g3499, Scf00027.g3509, Scf00027.g3510, Scf00027.g3514, Scf00028.g3528, Scf00028.g3534, Scf00028.g3535, Scf00028.g3539, Scf00028.g3540, Scf00028.g3546, Scf00028.g3551,
Scf00028.g3564, Scf00028.g3565, Scf00028.g3567, Scf00028.g3582, Scf00028.g3594, Scf00028.g3599, Scf00028.g3601, Scf00029.g3641, Scf00029.g3645, Scf00029.g3646, Scf00029.g3674, Scf00029.g3679, Scf00029.g3681, Scf00029.g3683, Scf00029.g3695, Scf00029.g3724, Scf00029.g3725, Scf00029.g3738, Scf00029.g3739, Scf00030.g3765, Scf00030.g3770, Scf00030.g3772, Scf00030.g3773, Scf00030.g3778, Scf00030.g3779,
Scf00030.g3799, Scf00030.g3806, Scf00030.g3813, Scf00030.g3814, Scf00030.g3827, Scf00030.g3828, Scf00031.g3848, Scf00031.g3852, Scf00031.g3863, Scf00031.g3882, Scf00031.g3883, Scf00031.g3885, Scf00031.g3890, Scf00031.g3894, Scf00031.g3903, Scf00031.g3904, Scf00031.g3906, Scf00031.g3913, Scf00031.g3915, Scf00031.g3917, Scf00031.g3918, Scf00031.g3927, Scf00031.g3928, Scf00031.g3929, Scf00032.g3954,
Scf00032.g3975, Scf00032.g3979, Scf00032.g3993, Scf00032.g3994, Scf00032.g4010, Scf00032.g4016, Scf00033.g4027, Scf00033.g4030, Scf00033.g4038, Scf00033.g4042, Scf00033.g4064, Scf00033.g4067, Scf00033.g4068, Scf00033.g4091, Scf00033.g4101, Scf00034.g4107, Scf00034.g4109, Scf00034.g4119, Scf00035.g4219, Scf00035.g4220, Scf00035.g4247, Scf00035.g4253, Scf00035.g4256, Scf00036.g4295, Scf00036.g4302,
Scf00036.g4303, Scf00036.g4329, Scf00036.g4331, Scf00036.g4344, Scf00036.g4364, Scf00037.g4380, Scf00037.g4413, Scf00037.g4429, Scf00037.g4438, Scf00037.g4440, Scf00038.g4462, Scf00038.g4469, Scf00038.g4470, Scf00038.g4475, Scf00038.g4481, Scf00038.g4485, Scf00038.g4486, Scf00038.g4488, Scf00038.g4494, Scf00038.g4495, Scf00038.g4521, Scf00039.g4551, Scf00039.g4555, Scf00039.g4556, Scf00039.g4574,
Scf00039.g4578, Scf00039.g4585, Scf00039.g4587, Scf00039.g4588, Scf00039.g4589, Scf00039.g4600, Scf00039.g4601, Scf00039.g4612, Scf00040.g4649, Scf00040.g4655, Scf00040.g4658, Scf00040.g4659, Scf00040.g4662, Scf00040.g4664, Scf00040.g4670, Scf00040.g4683, Scf00040.g4695, Scf00041.g4713, Scf00041.g4766, Scf00041.g4767, Scf00041.g4787, Scf00042.g4796, Scf00042.g4800, Scf00042.g4807, Scf00042.g4814,
Scf00042.g4823, Scf00042.g4825, Scf00042.g4832, Scf00042.g4833, Scf00042.g4834, Scf00042.g4872, Scf00043.g4884, Scf00043.g4889, Scf00043.g4901, Scf00043.g4908, Scf00043.g4914, Scf00043.g4940, Scf00044.g4981, Scf00044.g5008, Scf00044.g5012, Scf00044.g5028, Scf00044.g5043, Scf00045.g5059, Scf00045.g5063, Scf00045.g5064, Scf00045.g5076, Scf00045.g5079, Scf00045.g5085, Scf00045.g5086, Scf00045.g5102,
Scf00045.g5103, Scf00045.g5104, Scf00046.g5121, Scf00046.g5122, Scf00046.g5134, Scf00046.g5142, Scf00046.g5146, Scf00046.g5154, Scf00047.g5211, Scf00047.g5224, Scf00047.g5230, Scf00047.g5231, Scf00047.g5250, Scf00047.g5256, Scf00047.g5257, Scf00048.g5288, Scf00048.g5305, Scf00048.g5321, Scf00048.g5328, Scf00048.g5343, Scf00049.g5393, Scf00049.g5397, Scf00049.g5400, Scf00049.g5417, Scf00049.g5423,
Scf00050.g5442, Scf00050.g5456, Scf00050.g5457, Scf00050.g5474, Scf00050.g5478, Scf00050.g5481, Scf00051.g5518, Scf00051.g5530, Scf00051.g5537, Scf00051.g5538, Scf00052.g5576, Scf00052.g5583, Scf00052.g5602, Scf00052.g5606, Scf00052.g5620, Scf00052.g5628, Scf00052.g5629, Scf00053.g5648, Scf00053.g5657, Scf00053.g5658, Scf00053.g5664, Scf00053.g5688, Scf00053.g5689, Scf00053.g5690, Scf00053.g5705,
Scf00053.g5706, Scf00053.g5715, Scf00054.g5750, Scf00054.g5755, Scf00054.g5758, Scf00054.g5770, Scf00055.g5800, Scf00055.g5804, Scf00055.g5822, Scf00055.g5834, Scf00055.g5836, Scf00055.g5846, Scf00055.g5851, Scf00056.g5866, Scf00056.g5868, Scf00056.g5875, Scf00056.g5895, Scf00056.g5903, Scf00056.g5918, Scf00056.g5919, Scf00056.g5931, Scf00056.g5932, Scf00056.g5933, Scf00056.g5936, Scf00056.g5939,
Scf00056.g5940, Scf00056.g5944, Scf00057.g5947, Scf00057.g5957, Scf00057.g5963, Scf00057.g5965, Scf00057.g5968, Scf00057.g5969, Scf00057.g5992, Scf00058.g6007, Scf00058.g6030, Scf00058.g6031, Scf00058.g6043, Scf00058.g6048, Scf00058.g6055, Scf00058.g6064, Scf00059.g6093, Scf00059.g6113, Scf00060.g6144, Scf00060.g6168, Scf00060.g6176, Scf00060.g6181, Scf00060.g6182, Scf00060.g6201, Scf00060.g6207,
Scf00061.g6227, Scf00061.g6231, Scf00061.g6232, Scf00061.g6249, Scf00061.g6266, Scf00061.g6267, Scf00061.g6269, Scf00061.g6275, Scf00062.g6286, Scf00062.g6301, Scf00062.g6303, Scf00062.g6305, Scf00062.g6311, Scf00062.g6312, Scf00062.g6325, Scf00063.g6366, Scf00063.g6380, Scf00063.g6381, Scf00063.g6387, Scf00064.g6434, Scf00064.g6445, Scf00064.g6458, Scf00064.g6459, Scf00064.g6464, Scf00064.g6480,
Scf00065.g6509, Scf00066.g6553, Scf00066.g6554, Scf00066.g6564, Scf00066.g6567, Scf00066.g6585, Scf00067.g6610, Scf00067.g6613, Scf00067.g6634, Scf00068.g6654, Scf00068.g6660, Scf00068.g6679, Scf00068.g6684, Scf00068.g6702, Scf00069.g6715, Scf00069.g6727, Scf00069.g6731, Scf00069.g6737, Scf00069.g6757, Scf00069.g6758, Scf00069.g6761, Scf00069.g6762, Scf00069.g6763, Scf00069.g6773, Scf00070.g6796,
Scf00071.g6826, Scf00071.g6856, Scf00071.g6857, Scf00072.g6865, Scf00072.g6881, Scf00072.g6894, Scf00072.g6913, Scf00073.g6939, Scf00074.g6972, Scf00074.g6992, Scf00074.g7010, Scf00074.g7012, Scf00075.g7028, Scf00075.g7056, Scf00076.g7101, Scf00076.g7102, Scf00076.g7121, Scf00077.g7143, Scf00077.g7145, Scf00077.g7146, Scf00077.g7160, Scf00077.g7162, Scf00077.g7170, Scf00077.g7181, Scf00078.g7196,
Scf00078.g7212, Scf00078.g7215, Scf00078.g7218, Scf00078.g7232, Scf00078.g7233, Scf00078.g7242, Scf00078.g7251, Scf00078.g7252, Scf00078.g7255, Scf00078.g7263, Scf00079.g7268, Scf00079.g7269, Scf00080.g7327, Scf00080.g7328, Scf00080.g7343, Scf00080.g7355, Scf00080.g7371, Scf00080.g7372, Scf00080.g7373, Scf00080.g7374, Scf00081.g7387, Scf00081.g7401, Scf00081.g7406, Scf00081.g7408, Scf00081.g7418,
Scf00081.g7431, Scf00081.g7440, Scf00082.g7476, Scf00082.g7477, Scf00082.g7488, Scf00082.g7501, Scf00083.g7529, Scf00083.g7554, Scf00083.g7555, Scf00084.g7580, Scf00084.g7582, Scf00084.g7601, Scf00084.g7603, Scf00084.g7612, Scf00084.g7613, Scf00084.g7619, Scf00084.g7630, Scf00086.g7670, Scf00086.g7685, Scf00087.g7733, Scf00087.g7741, Scf00087.g7747, Scf00087.g7757, Scf00087.g7763, Scf00087.g7776,
Scf00087.g7781, Scf00087.g7783, Scf00088.g7795, Scf00088.g7803, Scf00088.g7804, Scf00088.g7805, Scf00088.g7811, Scf00088.g7812, Scf00088.g7826, Scf00088.g7832, Scf00089.g7850, Scf00089.g7871, Scf00089.g7872, Scf00089.g7877, Scf00089.g7878, Scf00089.g7882, Scf00089.g7887, Scf00089.g7888, Scf00090.g7894, Scf00090.g7896, Scf00090.g7910, Scf00090.g7913, Scf00090.g7914, Scf00090.g7935, Scf00091.g7986,
Scf00091.g7993, Scf00092.g8000, Scf00092.g8024, Scf00092.g8028, Scf00092.g8032, Scf00092.g8053, Scf00093.g8057, Scf00093.g8058, Scf00093.g8072, Scf00093.g8099, Scf00093.g8105, Scf00093.g8106, Scf00093.g8107, Scf00093.g8108, Scf00094.g8142, Scf00094.g8163, Scf00094.g8165, Scf00094.g8167, Scf00095.g8205, Scf00095.g8206, Scf00095.g8212, Scf00095.g8214, Scf00095.g8225, Scf00096.g8234, Scf00096.g8249,
Scf00096.g8255, Scf00096.g8277, Scf00096.g8280, Scf00096.g8286, Scf00097.g8298, Scf00097.g8316, Scf00097.g8322, Scf00097.g8327, Scf00097.g8328, Scf00098.g8346, Scf00098.g8351, Scf00098.g8361, Scf00098.g8379, Scf00098.g8385, Scf00098.g8386, Scf00099.g8399, Scf00099.g8401, Scf00100.g8421, Scf00100.g8429, Scf00100.g8430, Scf00100.g8432, Scf00100.g8442, Scf00100.g8450, Scf00101.g8488, Scf00101.g8497,
Scf00101.g8499, Scf00101.g8518, Scf00101.g8519, Scf00101.g8520, Scf00101.g8530, Scf00101.g8545, Scf00102.g8547, Scf00102.g8555, Scf00102.g8556, Scf00102.g8558, Scf00102.g8567, Scf00102.g8577, Scf00102.g8582, Scf00103.g8600, Scf00103.g8608, Scf00103.g8612, Scf00103.g8635, Scf00104.g8655, Scf00105.g8743, Scf00105.g8745, Scf00106.g8785, Scf00107.g8792, Scf00107.g8797, Scf00107.g8800, Scf00107.g8806,
Scf00107.g8816, Scf00107.g8817, Scf00107.g8819, Scf00107.g8830, Scf00107.g8836, Scf00107.g8837, Scf00108.g8849, Scf00108.g8850, Scf00108.g8859, Scf00108.g8877, Scf00109.g8893, Scf00109.g8894, Scf00109.g8905, Scf00109.g8909, Scf00110.g8931, Scf00110.g8961, Scf00111.g9007, Scf00111.g9029, Scf00112.g9033, Scf00112.g9043, Scf00112.g9048, Scf00112.g9060, Scf00113.g9090, Scf00113.g9100, Scf00113.g9104,
Scf00113.g9127, Scf00113.g9128, Scf00113.g9129, Scf00113.g9130, Scf00114.g9149, Scf00115.g9183, Scf00115.g9195, Scf00115.g9204, Scf00115.g9210, Scf00115.g9225, Scf00116.g9228, Scf00116.g9229, Scf00116.g9254, Scf00116.g9277, Scf00117.g9295, Scf00117.g9298, Scf00117.g9305, Scf00117.g9319, Scf00117.g9320, Scf00117.g9324, Scf00118.g9343, Scf00118.g9350, Scf00118.g9362, Scf00118.g9368, Scf00118.g9369,
Scf00118.g9383, Scf00119.g9394, Scf00120.g9443, Scf00120.g9449, Scf00120.g9455, Scf00120.g9464, Scf00120.g9465, Scf00121.g9472, Scf00121.g9473, Scf00121.g9482, Scf00121.g9495, Scf00121.g9503, Scf00122.g9520, Scf00122.g9521, Scf00122.g9524, Scf00122.g9531, Scf00122.g9534, Scf00122.g9557, Scf00124.g9619, Scf00124.g9621, Scf00124.g9623, Scf00124.g9638, Scf00124.g9653, Scf00124.g9656, Scf00124.g9657,
Scf00124.g9658, Scf00124.g9662, Scf00125.g9676, Scf00125.g9679, Scf00125.g9689, Scf00125.g9692, Scf00125.g9695, Scf00126.g9714, Scf00126.g9739, Scf00126.g9740, Scf00126.g9743, Scf00127.g9754, Scf00127.g9764, Scf00127.g9765, Scf00127.g9775, Scf00127.g9798, Scf00129.g9843, Scf00129.g9844, Scf00129.g9866, Scf00129.g9869, Scf00130.g9875, Scf00130.g9888, Scf00130.g9906, Scf00130.g9913, Scf00131.g9927,
Scf00131.g9928, Scf00131.g9929, Scf00131.g9931, Scf00131.g9940, Scf00132.g9976, Scf00133.g10005, Scf00133.g10006, Scf00133.g10021, Scf00133.g10026, Scf00133.g10030, Scf00133.g10031, Scf00133.g10048, Scf00133.g10053, Scf00133.g10054, Scf00134.g10065, Scf00134.g10092, Scf00134.g10094, Scf00136.g10147, Scf00138.g10208, Scf00138.g10210, Scf00138.g10212, Scf00138.g10213, Scf00139.g10233, Scf00140.g10258, Scf00140.g10270,
Scf00140.g10273, Scf00140.g10285, Scf00140.g10288, Scf00140.g10289, Scf00140.g10293, Scf00140.g10298, Scf00141.g10323, Scf00142.g10335, Scf00142.g10349, Scf00142.g10360, Scf00143.g10384, Scf00143.g10393, Scf00144.g10397, Scf00144.g10404, Scf00145.g10428, Scf00145.g10429, Scf00146.g10464, Scf00146.g10467, Scf00147.g10520, Scf00147.g10530, Scf00148.g10565, Scf00148.g10582, Scf00149.g10596, Scf00149.g10602, Scf00149.g10608,
Scf00149.g10629, Scf00150.g10642, Scf00150.g10656, Scf00151.g10668, Scf00151.g10674, Scf00151.g10682, Scf00151.g10684, Scf00151.g10685, Scf00151.g10691, Scf00153.g10745, Scf00153.g10767, Scf00154.g10782, Scf00156.g10847, Scf00156.g10848, Scf00156.g10862, Scf00156.g10865, Scf00156.g10871, Scf00156.g10876, Scf00156.g10882, Scf00156.g10887, Scf00157.g10930, Scf00157.g10932, Scf00158.g10957, Scf00158.g10963, Scf00158.g10968,
Scf00159.g10991, Scf00159.g11009, Scf00160.g11013, Scf00160.g11023, Scf00160.g11026, Scf00160.g11029, Scf00160.g11030, Scf00160.g11033, Scf00160.g11054, Scf00160.g11064, Scf00161.g11080, Scf00161.g11083, Scf00161.g11084, Scf00162.g11111, Scf00162.g11130, Scf00162.g11134, Scf00163.g11157, Scf00163.g11162, Scf00163.g11163, Scf00163.g11171, Scf00164.g11195, Scf00164.g11213, Scf00164.g11216, Scf00165.g11226, Scf00167.g11280
